Photosynthesis > photophosphorylation > photosystem I > PS-I complex > component PsaE
Musa acuminata, MapMan bin assignment (PLAZA 5.0)

Identifier: 1.1.4.2.5
Parent bin: Photosynthesis > photophosphorylation > photosystem I > PS-I complex

Genes assigned to this bin (4):
Ma09_g19250, Ma04_g31580, Ma04_g35780, Ma04_g23180
